# Pyruvate metabolism - Escherichia sp. E4742
KEGG pathway esz00620
Organism: Escherichia sp. E4742 (Prokaryotes > Bacteria > Enterobacteria > Escherichia)
Projected from a reference pathway through KEGG orthologs, so not all of it need apply to this organism.
Class: Metabolism > Carbohydrate metabolism

Pyruvate oxidation, pyruvate => acetyl-CoA (module M00307, complete in this genome)
(1) Pyruvate + Thiamin diphosphate => 2-(alpha-Hydroxyethyl)thiamine diphosphate. Pyruvate + Thiamin diphosphate <=> 2-(alpha-Hydroxyethyl)thiamine diphosphate + CO2 (R00014, EC 1.2.4.1). Catalysed by pyruvate dehydrogenase E1 component: aceE (FEM44_15045).
(2) 2-(alpha-Hydroxyethyl)thiamine diphosphate + Enzyme N6-(lipoyl)lysine <=> [Dihydrolipoyllysine-residue acetyltransferase] S-acetyldihydrolipoyllysine + Thiamin diphosphate (R03270, EC 1.2.4.1). Catalysed by pyruvate dehydrogenase E1 component: aceE.
(3) [Dihydrolipoyllysine-residue acetyltransferase] S-acetyldihydrolipoyllysine <=> Acetyl-CoA + Enzyme N6-(dihydrolipoyl)lysine. Acetyl-CoA + Enzyme N6-(dihydrolipoyl)lysine <=> CoA + [Dihydrolipoyllysine-residue acetyltransferase] S-acetyldihydrolipoyllysine (R02569, EC 2.3.1.12). Catalysed by pyruvate dehydrogenase E2 component (dihydrolipoyllysine-residue acetyltransferase): aceF (FEM44_15050).
  Alternative to steps 1-3: Pyruvate => Acetyl-CoA. Pyruvate + CoA + NAD+ <=> Acetyl-CoA + CO2 + NADH + H+ (R00209, EC 1.2.1.104). Catalysed by pyruvate dehydrogenase E1 component: aceE; dihydrolipoyl dehydrogenase: lpdA (FEM44_15055); pyruvate dehydrogenase E2 component (dihydrolipoyllysine-residue acetyltransferase): aceF. Alternatively: 2 Reduced ferredoxin + Acetyl-CoA + CO2 + 2 H+ <=> 2 Oxidized ferredoxin + Pyruvate + CoA (R01196, EC 1.2.7.1). Catalysed by pyruvate-ferredoxin/flavodoxin oxidoreductase: nifJ (FEM44_22120). Alternatively: Pyruvate + CoA + Oxidized flavodoxin <=> Acetyl-CoA + CO2 + Reduced flavodoxin (R10866, EC 1.2.8.1). Catalysed by pyruvate-ferredoxin/flavodoxin oxidoreductase: nifJ.
(4) Enzyme N6-(dihydrolipoyl)lysine <=> Enzyme N6-(lipoyl)lysine. Enzyme N6-(dihydrolipoyl)lysine + NAD+ <=> Enzyme N6-(lipoyl)lysine + NADH + H+ (R07618, EC 1.8.1.4). Catalysed by dihydrolipoyl dehydrogenase: lpdA.

Phosphate acetyltransferase-acetate kinase pathway, acetyl-CoA => acetate (module M00579, complete in this genome)
(1) Acetyl-CoA <=> Acetyl phosphate. Acetyl-CoA + Orthophosphate <=> CoA + Acetyl phosphate (R00230, EC 2.3.1.8). Catalysed by phosphotransacetylase: pta (FEM44_02300); phosphate acetyltransferase: FEM44_01665.
(2) Acetyl phosphate <=> Acetate. ATP + Acetate <=> ADP + Acetyl phosphate (R00315, EC 2.7.2.1). Catalysed by acetate kinase: FEM44_01660.

CAM (Crassulacean acid metabolism), dark (module M00168, complete in this genome)
(1) Phosphoenolpyruvate + CO2 => Oxaloacetate. Orthophosphate + Oxaloacetate <=> H2O + Phosphoenolpyruvate + CO2 (R00345, EC 4.1.1.31). Catalysed by phosphoenolpyruvate carboxylase: FEM44_11485.
(2) Oxaloacetate <=> (S)-Malate. (S)-Malate + NAD+ <=> Oxaloacetate + NADH + H+ (R00342, EC 1.1.1.37). Catalysed by malate dehydrogenase: mdh (FEM44_07180).

Further reactions
  (S)-Malate <=> Pyruvate + CO2. (S)-Malate + NADP+ <=> Pyruvate + CO2 + NADPH + H+ (R00216, EC 1.1.1.40). Catalysed by malate dehydrogenase (oxaloacetate-decarboxylating)(NADP+): FEM44_02325.
  Pyruvate <=> Phosphoenolpyruvate. ATP + Pyruvate + H2O <=> AMP + Phosphoenolpyruvate + Orthophosphate (R00199, EC 2.7.9.2). Catalysed by pyruvate, water dikinase: ppsA (FEM44_23450).
  Phosphoenolpyruvate => Pyruvate. ATP + Pyruvate <=> ADP + Phosphoenolpyruvate (R00200, EC 2.7.1.40). Catalysed by pyruvate kinase: pykF (FEM44_23315), pyk (FEM44_24175).
  Acetyl phosphate => Acetate. Acetyl phosphate + H2O <=> Acetate + Orthophosphate (R00317, EC 3.6.1.7). Catalysed by acylphosphatase: FEM44_19415.
  Acetyl-CoA + Formate <=> Pyruvate. Acetyl-CoA + Formate <=> CoA + Pyruvate (R00212, EC 2.3.1.54). Catalysed by formate C-acetyltransferase: tdcE (FEM44_06635), pflB (FEM44_19090).
  Acetate <=> Acetyl adenylate. ATP + Acetate <=> Diphosphate + Acetyl adenylate (R00316, EC 6.2.1.1). Catalysed by acetyl-CoA synthetase: acs (FEM44_12215).
  Acetyl adenylate <=> Acetyl-CoA. Acetyl adenylate + CoA <=> AMP + Acetyl-CoA (R00236, EC 6.2.1.1). Catalysed by acetyl-CoA synthetase: acs.
  Acetyl-CoA => Acetoacetyl-CoA. 2 Acetyl-CoA <=> CoA + Acetoacetyl-CoA (R00238, EC 2.3.1.9). Catalysed by acetyl-CoA C-acetyltransferase: FEM44_04155.
  Acetyl-CoA => (S)-Malate. (S)-Malate + CoA <=> Acetyl-CoA + H2O + Glyoxylate (R00472, EC 2.3.3.9). Catalysed by malate synthase: glcB (FEM44_05900), aceB (FEM44_11805).
  (S)-Malate <=> Pyruvate. (S)-Malate + NAD+ <=> Pyruvate + CO2 + NADH + H+ (R00214, EC 1.1.1.38). Catalysed by malate dehydrogenase (oxaloacetate-decarboxylating): FEM44_22490.
  Pyruvate => Acetate. Pyruvate + Ubiquinone + H2O <=> Acetate + Ubiquinol + CO2 (R03145, EC 1.2.5.1). Catalysed by pyruvate dehydrogenase (quinone): poxB (FEM44_18885).
  Acetyl-CoA => Malonyl-CoA. ATP + Acetyl-CoA + HCO3- <=> ADP + Orthophosphate + Malonyl-CoA (R00742, EC 6.4.1.2). Catalysed by acetyl-CoA carboxylase, biotin carboxylase subunit: accC (FEM44_07280); acetyl-CoA carboxylase carboxyl transferase subunit alpha: accA (FEM44_15405); acetyl-CoA carboxylase carboxyl transferase subunit beta: accD (FEM44_01760); acetyl-CoA carboxylase biotin carboxyl carrier protein: accB (FEM44_07275).
  Acetyl-CoA <=> Acetate. Acetyl-CoA + Propanoate <=> Acetate + Propanoyl-CoA (R00928, EC 2.8.3.1). Catalysed by propionate CoA-transferase: FEM44_13700.
  Acetyl-CoA => alpha-Isopropylmalate. alpha-Isopropylmalate + CoA <=> Acetyl-CoA + 3-Methyl-2-oxobutanoic acid + H2O (R01213, EC 2.3.3.13). Catalysed by 2-isopropylmalate synthase: leuA (FEM44_14855).
  Pyruvate <=> (R)-Lactate. (R)-Lactate + Quinone <=> Pyruvate + Hydroquinone (R11591, EC 1.1.5.12). Catalysed by D-lactate dehydrogenase (quinone): FEM44_00890.
  (R)-Lactate <=> Pyruvate. (R)-Lactate + NAD+ <=> Pyruvate + NADH + H+ (R00704, EC 1.1.1.28). Catalysed by D-lactate dehydrogenase (quinone): FEM44_00890; D-lactate dehydrogenase: ldhA (FEM44_22135).
  Oxaloacetate <=> Phosphoenolpyruvate. ATP + Oxaloacetate <=> ADP + Phosphoenolpyruvate + CO2 (R00341, EC 4.1.1.49). Catalysed by phosphoenolpyruvate carboxykinase (ATP): pckA (FEM44_07965).
  Phosphoenolpyruvate => Pyruvate. Nucleoside triphosphate + Pyruvate <=> NDP + Phosphoenolpyruvate (R02320, EC 2.7.1.40). Catalysed by pyruvate kinase: pykF, pyk.
  (S)-Malate <=> Fumarate. (S)-Malate <=> Fumarate + H2O (R01082, EC 4.2.1.2). Catalysed by fumarate hydratase D: fumD (FEM44_23310); fumarate hydratase, class I: FEM44_12435, FEM44_18095, FEM44_22985; fumarate hydratase, class II: fumC (FEM44_22980); fumarate hydratase E: fumE (FEM44_04545).
  Fumarate => Succinate. Quinone + Succinate <=> Hydroquinone + Fumarate (R02164, EC 1.3.5.1). Catalysed by succinate dehydrogenase flavoprotein subunit: frdA (FEM44_13435); succinate dehydrogenase iron-sulfur subunit: FEM44_13430; succinate dehydrogenase subunit C: frdC (FEM44_13425); succinate dehydrogenase subunit D: frdD (FEM44_13420).
  (S)-Malate <=> Oxaloacetate. (S)-Malate + FAD <=> Oxaloacetate + FADH2 (R01257, EC 1.1.5.4). Catalysed by malate dehydrogenase (quinone): mqo (FEM44_01280).
  (S)-Lactate => Pyruvate. (S)-Lactate + 2 Ferricytochrome c <=> Pyruvate + 2 Ferrocytochrome c + 2 H+ (R00196, EC 1.1.2.3). Catalysed by L-lactate dehydrogenase (cytochrome): lldD (FEM44_11025).
  Ethanol <=> Acetaldehyde. Ethanol + NADP+ <=> Acetaldehyde + NADPH + H+ (R00746, EC 1.1.1.2). Catalysed by alcohol dehydrogenase (NADP+): yahK (FEM44_16200).
  Acetaldehyde <=> Acetyl-CoA. Acetaldehyde + CoA + NAD+ <=> Acetyl-CoA + NADH + H+ (R00228, EC 1.2.1.10). Catalysed by aldehyde dehydrogenase: FEM44_02285; acetaldehyde dehydrogenase / alcohol dehydrogenase: adhE (FEM44_21250); acetaldehyde dehydrogenase: FEM44_16330.
  Acetaldehyde <=> Acetate. Acetaldehyde + NADP+ + H2O <=> Acetate + NADPH + H+ (R00711, EC 1.2.1.-). Catalysed by aldehyde dehydrogenase: FEM44_11140.
  Ethanol <=> Acetaldehyde. Ethanol + NAD+ <=> Acetaldehyde + NADH + H+ (R00754, EC 1.1.1.1). Catalysed by S-(hydroxymethyl)glutathione dehydrogenase / alcohol dehydrogenase: FEM44_16355; alcohol dehydrogenase: eutG (FEM44_02275); acetaldehyde dehydrogenase / alcohol dehydrogenase: adhE; alcohol dehydrogenase, propanol-preferring: adhP (FEM44_22485); alcohol dehydrogenase: yiaY (FEM44_11135).
  (R)-S-Lactoylglutathione => (R)-Lactate. (R)-S-Lactoylglutathione + H2O <=> Glutathione + (R)-Lactate (R01736, EC 3.1.2.6). Catalysed by hydroxyacylglutathione hydrolase: gloB (FEM44_15545), gloC (FEM44_19210).
  (R)-Lactaldehyde <=> Methylglyoxal. (R)-Lactaldehyde + NAD+ <=> Methylglyoxal + NADH + H+ (R02527, EC 1.1.1.79). Catalysed by glyoxylate/hydroxypyruvate reductase: ghrA (FEM44_20000).
  Methylglyoxal => Pyruvate. Methylglyoxal + NAD+ + H2O <=> Pyruvate + NADH + H+ (R00203, EC 1.2.1.22). Catalysed by lactaldehyde dehydrogenase / glycolaldehyde dehydrogenase: aldA (FEM44_22180).
  (S)-Lactaldehyde => (S)-Lactate. (S)-Lactaldehyde + NAD+ + H2O <=> (S)-Lactate + NADH + H+ (R01446, EC 1.2.1.22). Catalysed by lactaldehyde dehydrogenase / glycolaldehyde dehydrogenase: aldA.
  Methylglyoxal => (R)-Lactate. (R)-Lactate <=> Methylglyoxal + H2O (R09796, EC 4.2.1.130). Catalysed by D-lactate dehydratase / protein deglycase: hchA (FEM44_24790).
  (R)-S-Lactoylglutathione <=> Methylglyoxal. (R)-S-Lactoylglutathione <=> Glutathione + Methylglyoxal (R02530, EC 4.4.1.5). Catalysed by lactoylglutathione lyase: gloA (FEM44_23185).

Other genes on the map
  ghrB (FEM44_08945): glyoxylate/hydroxypyruvate reductase GhrB [K00090; EC 1.1.1.79, 1.1.1.81, 1.1.1.215]
  [EC:4.2.1.2]

Compounds on the reference map, across all species
Pyruvate; Acetyl-CoA; Acetate; Oxaloacetate; Succinate; Formate; Thiamin diphosphate; Phosphoenolpyruvate; Malonyl-CoA; Acetaldehyde; Fumarate; (S)-Malate; (S)-Lactate; Acetyl phosphate; (R)-Lactate; Acetoacetyl-CoA; (S)-Lactaldehyde; Ethanol; Methylglyoxal; (R)-Lactaldehyde; (R)-2-Hydroxybutane-1,2,4-tricarboxylate; (R)-2-Ethylmalate; alpha-Isopropylmalate; Acetylenedicarboxylate; (R)-S-Lactoylglutathione; 2-Hydroxyethylenedicarboxylate; 2-(alpha-Hydroxyethyl)thiamine diphosphate; Acetyl adenylate; 2-Propylmalate; Enzyme N6-(lipoyl)lysine; Enzyme N6-(dihydrolipoyl)lysine; [Dihydrolipoyllysine-residue acetyltransferase] S-acetyldihydrolipoyllysine

Modules complete in this genome
  Phosphate acetyltransferase-acetate kinase pathway, acetyl-CoA => acetate (M00579)
  CAM (Crassulacean acid metabolism), dark (M00168)
  Pyruvate oxidation, pyruvate => acetyl-CoA (M00307)

Related pathways
  Glycolysis / Gluconeogenesis; Citrate cycle (TCA cycle); Fatty acid biosynthesis; Alanine, aspartate and glutamate metabolism; Glycine, serine and threonine metabolism; Valine, leucine and isoleucine biosynthesis; Lysine biosynthesis; Glyoxylate and dicarboxylate metabolism; Propanoate metabolism; Butanoate metabolism; Nicotinate and nicotinamide metabolism
